EMBL GEMs Fimbriiglobus ruber SP5: Purine and Pyrimidine Biosynthesis
Organism: Fimbriiglobus ruber SP5
25 reactions and 18 genes.
The model file names no subsystems; reactions are grouped by the subsystem or pathway that their identifiers have in BiGG, VMH, KEGG or MetaCyc, so a group may be only a fragment of its pathway.

reaction | equation | compartment | EC | gene rule | PMID
ADSS: Adenylosuccinate synthase | L-Aspartate + GTP + IMP => N6-(1,2-Dicarboxyethyl)-AMP + GDP + 2 H+ + Phosphate | cytosol | 6.3.4.4 | WP_088260817.1 | -
ADSL1r: Adenylsuccinate lyase | N6-(1,2-Dicarboxyethyl)-AMP <=> AMP + Fumarate | cytosol | 4.3.2.2 | - | -
ADSL2r: Adenylosuccinate lyase | (S)-2-[5-Amino-1-(5-phospho-D-ribosyl)imidazole-4-carboxamido]succinate <=> 5-Amino-1-(5-Phospho-D-ribosyl)imidazole-4-carboxamide + Fumarate | cytosol | 4.3.2.2 | - | -
AICART: Phosphoribosylaminoimidazolecarboxamide formyltransferase | 10-Formyltetrahydrofolate + 5-Amino-1-(5-Phospho-D-ribosyl)imidazole-4-carboxamide <=> 5-Formamido-1-(5-phospho-D-ribosyl)imidazole-4-carboxamide + 5,6,7,8-Tetrahydrofolate | cytosol | 2.1.2.3 | WP_088258242.1 | -
IMPC: IMP cyclohydrolase | H2O + IMP <=> 5-Formamido-1-(5-phospho-D-ribosyl)imidazole-4-carboxamide | cytosol | 3.5.4.10 | WP_088258242.1 | -
GARFT: Phosphoribosylglycinamide formyltransferase | 10-Formyltetrahydrofolate + N1-(5-Phospho-D-ribosyl)glycinamide <=> N2-Formyl-N1-(5-phospho-D-ribosyl)glycinamide + H+ + 5,6,7,8-Tetrahydrofolate | cytosol | 2.1.2.2 | WP_088257162.1 | -
PRFGS: Phosphoribosylformylglycinamidine synthase | ATP + N2-Formyl-N1-(5-phospho-D-ribosyl)glycinamide + L-Glutamine + H2O => ADP + 2-(Formamido)-N1-(5-phospho-D-ribosyl)acetamidine + L-Glutamate + H+ + Phosphate | cytosol | 6.3.5.3 | WP_088253675.1 and WP_088254115.1 | -
PRAIS: Phosphoribosylaminoimidazole synthase | ATP + 2-(Formamido)-N1-(5-phospho-D-ribosyl)acetamidine => ADP + 5-amino-1-(5-phospho-D-ribosyl)imidazole + 2 H+ + Phosphate | cytosol | 6.3.3.1 | WP_088258716.1 | -
AIRC2: Phosphoribosylaminoimidazole carboxylase | 5-amino-1-(5-phospho-D-ribosyl)imidazole + ATP + Bicarbonate => 5-phosphoribosyl-5-carboxyaminoimidazole + ADP + H+ + Phosphate | cytosol | 6.3.4.18 | WP_088252329.1 | -
AIRC3: Phosphoribosylaminoimidazole carboxylase (mutase rxn) | 5-amino-1-(5-phospho-D-ribosyl)imidazole-4-carboxylate <=> 5-phosphoribosyl-5-carboxyaminoimidazole | cytosol | 5.4.99.18 | WP_088252329.1 | -
ASPCT: Aspartate carbamoyltransferase | L-Aspartate + Carbamoyl phosphate => N-Carbamoyl-L-aspartate + H+ + Phosphate | cytosol | 2.1.3.2 | - | -
DHORTS: Dihydroorotase | (S)-Dihydroorotate + H2O <=> N-Carbamoyl-L-aspartate + H+ | cytosol | 3.5.2.3 | WP_088258943.1 | -
CTPS2: CTP synthase (glutamine) | ATP + L-Glutamine + H2O + UTP => ADP + CTP + L-Glutamate + 2 H+ + Phosphate | cytosol | 6.3.4.2 | WP_088260825.1 | -
DHORD2: Dihydoorotic acid dehydrogenase (quinone8) | (S)-Dihydroorotate + Ubiquinone-8 => Orotate + Ubiquinol-8 | cytosol | - | WP_088255785.1 | -
ORPT: Orotate phosphoribosyltransferase | Orotidine 5'-phosphate + Diphosphate <=> Orotate + 5-Phospho-alpha-D-ribose 1-diphosphate | cytosol | 2.4.2.10 | WP_088259219.1 | -
GLUPRT: Glutamine phosphoribosyldiphosphate amidotransferase | L-Glutamine + H2O + 5-Phospho-alpha-D-ribose 1-diphosphate => L-Glutamate + Diphosphate + 5-Phospho-beta-D-ribosylamine | cytosol | 2.4.2.14 | WP_088258392.1 | -
PRAGSr: Phosphoribosylglycinamide synthase | ATP + Glycine + 5-Phospho-beta-D-ribosylamine <=> ADP + N1-(5-Phospho-D-ribosyl)glycinamide + H+ + Phosphate | cytosol | 6.3.4.13 | WP_088260066.1 | -
DHORD5: Dihydroorotic acid (menaquinone-8) | (S)-Dihydroorotate + Menaquinone 8 => Menaquinol 8 + Orotate | cytosol | - | WP_088255785.1 | -
DHORDi: Dihydoorotic acid dehydrogenase  irreversible | (S)-Dihydroorotate + O2 => Hydrogen peroxide + Orotate | cytosol | 1.3.99.11 | WP_088255785.1 | -
IMPD: IMP dehydrogenase | H2O + IMP + NAD+ => H+ + NADH + Xanthosine 5'-phosphate | cytosol | 1.1.1.205 | WP_088254715.1 | -
GMPS: GMP synthase | ATP + Ammonium + Xanthosine 5'-phosphate => AMP + GMP + 2 H+ + Diphosphate | cytosol | 6.3.5.2 | WP_088259041.1 | -
GK2: Guanylate kinase  GMPdATP | DATP + GMP <=> DADP + GDP | cytosol | 2.7.4.8 | WP_088257384.1 | -
GMPS2: GMP synthase | ATP + L-Glutamine + H2O + Xanthosine 5'-phosphate => AMP + L-Glutamate + GMP + 2 H+ + Diphosphate | cytosol | 6.3.5.2 | WP_088259041.1 | -
OMPDC: Orotidine-5'-phosphate decarboxylase | H+ + Orotidine 5'-phosphate => CO2 + UMP | cytosol | 4.1.1.23 | WP_088259224.1 | -
PRASCSi: Phosphoribosylaminoimidazolesuccinocarboxamide synthase | 5-amino-1-(5-phospho-D-ribosyl)imidazole-4-carboxylate + L-Aspartate + ATP => (S)-2-[5-Amino-1-(5-phospho-D-ribosyl)imidazole-4-carboxamido]succinate + ADP + H+ + Phosphate | cytosol | 6.3.2.6 | WP_088259752.1 | -

Genes: WP_088260817.1, WP_088258242.1, WP_088252329.1, WP_088260825.1, WP_088255785.1, WP_088258943.1, WP_088257162.1, WP_088257384.1, WP_088258392.1, WP_088259041.1, WP_088254715.1, WP_088259224.1, WP_088259219.1, WP_088260066.1, WP_088258716.1, WP_088259752.1, WP_088253675.1, WP_088254115.1